Organism: Boechera stricta
Source: BstrictaCyc enzyme list, placed on PMN pathways by enzyme name (computationally predicted pathway/genome database)

Reaction steps:
1. H+ + L-serine => ethanolamine + CO2 (EC 4.1.1)
   no enzyme is linked to this step in the database
2. ethanolamine + ATP => H+ + O-phosphoethanolamine + ADP (EC 2.7.1.82)
   enzyme: ethanolamine kinase, encoded by Bostr.25463s0342, Bostr.29505s0013, Bostr.10273s0189, Bostr.3288s0077
3. S-adenosyl-L-methionine + O-phosphoethanolamine => H+ + S-adenosyl-L-homocysteine + N-methylethanolamine phosphate (EC 2.1.1.103)
   enzyme: phosphoethanolamine N-methyltransferase, encoded by Bostr.19424s0871, Bostr.26675s0311, Bostr.25219s0540, Bostr.13129s0370, Bostr.2902s0180, Bostr.10273s0001
4. S-adenosyl-L-methionine + N-methylethanolamine phosphate => H+ + N-dimethylethanolamine phosphate + S-adenosyl-L-homocysteine (EC 2.1.1.103)
   no enzyme is linked to this step in the database
5. S-adenosyl-L-methionine + N-dimethylethanolamine phosphate => H+ + phosphocholine + S-adenosyl-L-homocysteine (EC 2.1.1.103)
   no enzyme is linked to this step in the database
6. phosphocholine + H2O => choline + phosphate (EC 3.1.3.75; location: periplasm (sensu Gram-negative Bacteria))
   enzyme: phosphocholine phosphatase, encoded by Bostr.26959s0300, Bostr.7128s0380
7. H+ + phosphocholine + CTP => CDP-choline + diphosphate (EC 2.7.7.15)
   enzyme: CTP:phosphocholine cytidylyltransferase, encoded by Bostr.24561s0001, Bostr.18813s0002, Bostr.0597s0147
8. a 1,2-diacyl-sn-glycerol + CDP-choline => a phosphatidylcholine + CMP + H+ (EC 2.7.8.2)
   enzyme: diacylglycerol cholinephosphotransferase, encoded by Bostr.0556s0226, Bostr.13671s0100
9. a phosphatidylcholine + H2O => a phosphatidate + choline + H+ (EC 3.1.4.4)
   enzyme: phosphatidylcholine cholineesterase, encoded by Bostr.7867s1444, Bostr.2570s0113, Bostr.25993s0576, Bostr.28625s0014, Bostr.28625s0117, Bostr.29827s0279, Bostr.25463s0140, Bostr.7128s0041, Bostr.0124s0047, Bostr.21713s0001, Bostr.21713s0002
10. S-adenosyl-L-methionine + ethanolamine => H+ + N-monomethylethanolamine + S-adenosyl-L-homocysteine (EC 2.1.1)
11. S-adenosyl-L-methionine + N-monomethylethanolamine => H+ + N-dimethylethanolamine + S-adenosyl-L-homocysteine (EC 2.1.1)
12. S-adenosyl-L-methionine + N-dimethylethanolamine => H+ + choline + S-adenosyl-L-homocysteine (EC 2.1.1)

Genes (28): Bostr.25463s0342, Bostr.29505s0013, Bostr.10273s0189, Bostr.3288s0077, Bostr.19424s0871, Bostr.26675s0311, Bostr.25219s0540, Bostr.13129s0370, Bostr.2902s0180, Bostr.10273s0001, Bostr.26959s0300, Bostr.7128s0380, Bostr.24561s0001, Bostr.18813s0002, Bostr.0597s0147, Bostr.0556s0226, Bostr.13671s0100, Bostr.7867s1444, Bostr.2570s0113, Bostr.25993s0576, Bostr.28625s0014, Bostr.28625s0117, Bostr.29827s0279, Bostr.25463s0140, Bostr.7128s0041, Bostr.0124s0047, Bostr.21713s0001, Bostr.21713s0002

This is the pathway superpathway of choline biosynthesis

Identifier: PWY-4762
Pathway class: Fatty Acid and Lipid Biosynthesis
Sub-pathways: choline biosynthesis III; choline biosynthesis I
Evidence in the reference record: curator inference

Summary (from the reference record of this pathway):
Summary from MetaCyc: Choline is a fundamental metabolite in plants because of its contribution to the synthesis of the membrane phospholipid phosphatidylcholine, which accounts for 40 to 60% of lipids in non-plastid plant membranes [PMID 12215503]. Choline is also a precursor for the formation of glycine betaine (glycine betaine biosynthesis III (plants)) in certain plants such as spinach, where this osmoprotectant is accumulated and confers also tolerance to salinity, drought, and other environmental stresses. In addition choline has been recognized as an essential nutrient for humans [PMID 11481443]. The choline biosynthetic pathway enables plants to decouple choline synthesis from lipid metabolism (Kennedy pathway - triacylglycerol biosynthesis) and provides them with the metabolic flexibility to adapt to environmental conditions where large and variable amounts of choline are beneficial for survival [PMID 11461929]. The first step in choline biosynthesis is the direct decarboxylation of serine to ethanolamine [PMID 11461929], which is catalyzed by a serine decarboxylase unique to plants [PMID 14634155]. Ethanolamine is widely recognized as the entrance compound to choline biosynthesis. The synthesis of choline from ethanolamine may take place at three parallel pathways, where three consecutive N-methylation steps are carried out either on free-bases, phospho-bases [PMID 10799484], phosphatidyl-bases [PMID 11481443] or a mixture of the latter. The biosynthesis of choline appears to be regulated by a feedback response of phosphocholine inhibiting its own synthesis by decreasing N-methyltransferase (PEAMT) activities involved in the pathway [PMID 10799484]. The activity of PEAMT was considerably increased when plants were exposed to salt stress [PMID 10799484] [PMID 12232019], which is consistent with the high demand for choline as osmoprotectant precursor in such plants. The release of choline from the different pathway levels is species-specific. Phosphocholine can either be directly dephosphorylated to release choline as observed in spinach [PMID 12232019] or incorporated into phosphatidylcholine with the subsequent release of choline, as in tobacco [PMID 10806254].
